Pathway: Toluene degradation - Micrococcus porci
KEGG pathway mpor00623
Organism: Micrococcus porci (Prokaryotes > Bacteria > Actinomycetota > Micrococcus)
Genes are placed on KEGG's reference pathway by orthology. The organism may not use every step.
Class: Metabolism > Xenobiotics biodegradation and metabolism

[Reactions]
  3-Cresol => 2,3-Dihydroxytoluene. 3-Cresol + Oxygen + NADPH + H+ <=> 2,3-Dihydroxytoluene + NADP+ + H2O (R03566, EC 1.14.13.7). Catalysed by phenol 2-monooxygenase (NADPH): KW076_03895.
  4-Hydroxybenzaldehyde => 4-Hydroxybenzoate. 4-Hydroxybenzaldehyde + NADP+ + H2O <=> 4-Hydroxybenzoate + NADPH + H+ (R01294, EC 1.2.1.96). Catalysed by 4-hydroxybenzaldehyde dehydrogenase (NADP+): KW076_03745.
  3-Chloro-2-methyldienelactone => 3-Chloro-2-methylmaleylacetate. 3-Chloro-2-methyldienelactone + H2O <=> 3-Chloro-2-methylmaleylacetate (R09220, EC 3.1.1.45). Catalysed by carboxymethylenebutenolidase: KW076_01515.
  2-Chloro-5-methyl-cis-dienelactone => 2-Chloro-5-methylmaleylacetate. 2-Chloro-5-methyl-cis-dienelactone + H2O <=> 2-Chloro-5-methylmaleylacetate (R09222, EC 3.1.1.45). Catalysed by carboxymethylenebutenolidase: KW076_01515.
  4-Hydroxy-3-methylbenzaldehyde => 4-Hydroxy-3-methylbenzoate. 4-Hydroxy-3-methylbenzaldehyde + NADP+ + H2O <=> 4-Hydroxy-3-methylbenzoate + NADPH + H+ (R11195, EC 1.2.1.96). Catalysed by 4-hydroxybenzaldehyde dehydrogenase (NADP+): KW076_03745.
